L-phenylalanine degradation in Rhodothalassium salexigens DSM 2132

Class: Amino-acid degradation. Proteins placed by automatic annotation (unreviewed entries).

Sub-pathway: acetoacetate and fumarate from L-phenylalanine
Step 1 of 6: phenylalanine 4-monooxygenase (EC 1.14.16.1). Genes: EV659_102232 (A0A4R2PRX9)
  (6R)-L-erythro-5,6,7,8-tetrahydrobiopterin + L-phenylalanine + O2 = (4aS,6R)-4a-hydroxy-L-erythro-5,6,7,8-tetrahydrobiopterin + L-tyrosine [RHEA:20273]
